L-methionine biosynthesis via de novo pathway in Jatrophihabitans endophyticus

Class: Amino-acid biosynthesis. Proteins placed by automatic annotation (unreviewed entries).

Sub-pathway: L-homoserine from L-aspartate
Step 1 of 3: aspartate kinase (EC 2.7.2.4). Genes: SAMN05443575_1400 (A0A1M5H528)
  L-aspartate + ATP = 4-phospho-L-aspartate + ADP [RHEA:23776]
Step 2 of 3: aspartate-semialdehyde dehydrogenase (EC 1.2.1.11). Genes: asd (SAMN05443575_1399, A0A1M5H580)
  L-aspartate 4-semialdehyde + phosphate + NADP(+) = 4-phospho-L-aspartate + NADPH + H(+) [RHEA:24284]
Step 3 of 3: homoserine dehydrogenase (EC 1.1.1.3). Genes: SAMN05443575_0623 (A0A1M5DLP0)
  L-homoserine + NAD(+) = L-aspartate 4-semialdehyde + NADH + H(+) [RHEA:15757]
  L-homoserine + NADP(+) = L-aspartate 4-semialdehyde + NADPH + H(+) [RHEA:15761]

Sub-pathway: L-methionine from L-homocysteine (MetH route)
Step 1 of 1: methionine synthase (EC 2.1.1.13). Genes: SAMN05443575_0044 (A0A1M5BZM2)
  (6S)-5-methyl-5,6,7,8-tetrahydrofolate + L-homocysteine = (6S)-5,6,7,8-tetrahydrofolate + L-methionine [RHEA:11172]

Sub-pathway: O-acetyl-L-homoserine from L-homoserine
Step 1 of 1: homoserine O-acetyltransferase (EC 2.3.1.31). Genes: metXA (SAMN05443575_0549, A0A1M5DEB1)
  L-homoserine + acetyl-CoA = O-acetyl-L-homoserine + CoA [RHEA:13701]
